Integrated stress response (ISR) signaling pathway - Haemophilus seminalis
KEGG pathway hsem04156
Organism: Haemophilus seminalis (Prokaryotes > Bacteria > other Gammaproteobacteria > Haemophilus)
The steps and any description are KEGG's general ones. This genome's genes are matched to them by orthology.
Class: Cellular Processes > Cell growth and death

[Genes]
htpG (L3077_05265): molecular chaperone HtpG [K04079]
L3077_00185: tRNA-Met [K14230]
L3077_00815: tRNA-Ile [K14230]
L3077_06350: tRNA-Met [K14230]
L3077_07585: tRNA-Met [K14230]
dnaK (L3077_07895): molecular chaperone DnaK [K04043]
groL (L3077_01130): chaperonin GroEL [K04077; EC 5.6.1.7]
